Pathway: Galactose metabolism - Granulicella sp. WH15
KEGG pathway grw00052
Organism: Granulicella sp. WH15 (Prokaryotes > Bacteria > Acidobacteriota > Granulicella)
Derived from the reference map by orthology, which does not show that the pathway is active here.
Class: Metabolism > Carbohydrate metabolism

Galactose degradation, Leloir pathway, galactose => alpha-D-glucose-1P (module M00632, complete in this genome):
(1) D-Galactose <=> alpha-D-Galactose (R10619, EC 5.1.3.3). Catalysed by aldose 1-epimerase: FTO74_10165, FTO74_17430.
(2) alpha-D-Galactose => alpha-D-Galactose 1-phosphate. ATP + alpha-D-Galactose <=> ADP + alpha-D-Galactose 1-phosphate (R01092, EC 2.7.1.6). Catalysed by galactokinase: FTO74_05565, galK (FTO74_09640), galK (FTO74_17410).
(3) alpha-D-Galactose 1-phosphate + UDP-glucose <=> UDP-alpha-D-galactose + D-Glucose 1-phosphate. UDP-glucose + alpha-D-Galactose 1-phosphate <=> D-Glucose 1-phosphate + UDP-alpha-D-galactose (R00955, EC 2.7.7.12). Catalysed by UDPglucose--hexose-1-phosphate uridylyltransferase: FTO74_09635, FTO74_17415.
(4) UDP-alpha-D-galactose <=> UDP-glucose. UDP-glucose <=> UDP-alpha-D-galactose (R00291, EC 5.1.3.2). Catalysed by UDP-glucose 4-epimerase: galE (FTO74_02350).

Further reactions:
* D-Galactonate => 2-Dehydro-3-deoxy-D-galactonate. D-Galactonate <=> 2-Dehydro-3-deoxy-D-galactonate + H2O (R03033, EC 4.2.1.6). Catalysed by galactonate dehydratase: FTO74_06440, FTO74_17575.
* D-Tagatose 1,6-bisphosphate <=> Glycerone phosphate + D-Glyceraldehyde 3-phosphate (R01069, EC 4.1.2.40). Catalysed by tagatose 1,6-diphosphate aldolase: FTO74_11210.
* Lactose => alpha-D-Glucose + D-Galactose. Lactose + H2O <=> alpha-D-Glucose + D-Galactose (R01678, EC 3.2.1.23). Catalysed by beta-galactosidase: FTO74_07575, FTO74_09830.
* alpha-D-Glucose <=> alpha-D-Glucose 6-phosphate. ATP + alpha-D-Glucose <=> ADP + alpha-D-Glucose 6-phosphate (R01786, EC 2.7.1.2). Catalysed by glucokinase: FTO74_03100, glk (FTO74_18190).
* Galactan => D-Galactose. Galactan + H2O <=> D-Galactose + Galactan (R01105, EC 3.2.1.23). Catalysed by beta-galactosidase: FTO74_07575, FTO74_09830; beta-galactosidase: FTO74_06125, FTO74_06130.
* alpha-D-Galactosyl-(1->3)-1D-myo-inositol <=> D-Galactose + myo-Inositol. alpha-D-Galactosyl-(1->3)-1D-myo-inositol + H2O <=> myo-Inositol + D-Galactose (R01194, EC 3.2.1.22). Catalysed by alpha-galactosidase: FTO74_09600, FTO74_09605, FTO74_09785.
* Raffinose => Sucrose. Raffinose + H2O <=> D-Galactose + Sucrose (R01103, EC 3.2.1.22). Catalysed by alpha-galactosidase: FTO74_09600, FTO74_09605, FTO74_09785.
* Sucrose => D-Glucose + D-Fructose. Sucrose + H2O <=> D-Fructose + D-Glucose (R00801, EC 3.2.1.20). Catalysed by alpha-glucosidase: FTO74_03530, FTO74_03905, FTO74_09615, FTO74_15935.
* Melibiose => D-Galactose + D-Glucose. Melibiose + H2O <=> D-Galactose + D-Glucose (R01101, EC 3.2.1.22). Catalysed by alpha-galactosidase: FTO74_09600, FTO74_09605, FTO74_09785.
* Stachyose => D-Galactose + Raffinose. Stachyose + H2O <=> Raffinose + D-Galactose (R03634, EC 3.2.1.22). Catalysed by alpha-galactosidase: FTO74_09600, FTO74_09605, FTO74_09785.
* D-Gal alpha 1->6D-Gal alpha 1->6D-Glucose => Melibiose + D-Galactose. D-Gal alpha 1->6D-Gal alpha 1->6D-Glucose + H2O <=> D-Galactose + Melibiose (R05549, EC 3.2.1.22). Catalysed by alpha-galactosidase: FTO74_09600, FTO74_09605, FTO74_09785.
* D-Glucose 1-phosphate <=> UDP-glucose. UTP + D-Glucose 1-phosphate <=> Diphosphate + UDP-glucose (R00289, EC 2.7.7.9). Catalysed by UTP--glucose-1-phosphate uridylyltransferase: galU (FTO74_03465).
* D-Glucose 1-phosphate <=> alpha-D-Glucose 6-phosphate (R00959, EC 5.4.2.2). Catalysed by phosphoglucomutase: FTO74_15550.
* 3-beta-D-Galactosyl-sn-glycerol <=> Glycerol + D-Galactose. 3-beta-D-Galactosyl-sn-glycerol + H2O <=> D-Galactose + Glycerol (R01104, EC 3.2.1.22). Catalysed by alpha-galactosidase: FTO74_09600, FTO74_09605, FTO74_09785.
* Epimelibiose <=> D-Mannose + D-Galactose. Epimelibiose + H2O <=> D-Mannose + D-Galactose (R01329, EC 3.2.1.22). Catalysed by alpha-galactosidase: FTO74_09600, FTO74_09605, FTO74_09785.
* Melibiitol <=> D-Sorbitol + D-Galactose. Melibiitol + H2O <=> D-Sorbitol + D-Galactose (R02926, EC 3.2.1.22). Catalysed by alpha-galactosidase: FTO74_09600, FTO74_09605, FTO74_09785.

Modules complete in this genome:
* Galactose degradation, Leloir pathway, galactose => alpha-D-glucose-1P (M00632)
* UDP-Gal biosynthesis, Gal => UDP-Gal (M00554)
